One subsystem of EMBL GEMs Deinococcus pimensis DSM 21231, a genome-scale metabolic model of Deinococcus pimensis DSM 21231: 95 reactions and 64 genes.
The model file names no subsystems; reactions are grouped by the subsystem or pathway that their identifiers have in BiGG, VMH, KEGG or MetaCyc, so a group may be only a fragment of its pathway.

1. 4-amino-4-deoxychorismate synthase, EC 2.6.1.85
   Chorismate + L-Glutamine => 4-amino-4-deoxychorismate + L-Glutamate  (cytosol)

2. 4-aminobenzoate synthase, EC 4.1.3.38
   4-amino-4-deoxychorismate => 4-Aminobenzoate + H+ + Pyruvate  (cytosol)
   Genes: WP_027481777.1 or WP_027482431.1

3. Dihydropteroate synthase, EC 2.5.1.15
   4-Aminobenzoate + 6-hydroxymethyl-dihydropterin pyrophosphate => Dihydropteroate + Diphosphate  (cytosol)
   Genes: WP_045234700.1

4. Dihydrofolate synthase, EC 6.3.2.17
   ATP + Dihydropteroate + L-Glutamate => ADP + 7,8-Dihydrofolate + H+ + Phosphate  (cytosol)
   Genes: WP_045235329.1 or WP_052351692.1

5. Dihydrofolate reductase, EC 1.5.1.3
   7,8-Dihydrofolate + H+ + Nicotinamide adenine dinucleotide phosphate - reduced <=> Nicotinamide adenine dinucleotide phosphate + 5,6,7,8-Tetrahydrofolate  (cytosol)

6. 1-deoxy-D-xylulose 5-phosphate synthase, EC 2.2.1.7
   Glyceraldehyde 3-phosphate + H+ + Pyruvate => CO2 + 1-deoxy-D-xylulose 5-phosphate  (cytosol)
   Genes: WP_027480486.1

7. 1-deoxy-D-xylulose reductoisomerase, EC 1.1.1.267
   1-deoxy-D-xylulose 5-phosphate + H+ + Nicotinamide adenine dinucleotide phosphate - reduced => 2-C-methyl-D-erythritol 4-phosphate + Nicotinamide adenine dinucleotide phosphate  (cytosol)
   Genes: WP_045233523.1

8. 2-C-methyl-D-erythritol 4-phosphate cytidylyltransferase, EC 2.7.7.60
   2-C-methyl-D-erythritol 4-phosphate + CTP + H+ => 4-(cytidine 5'-diphospho)-2-C-methyl-D-erythritol + Diphosphate  (cytosol)

9. 4-(cytidine 5'-diphospho)-2-C-methyl-D-erythritol kinase, EC 2.7.1.148
   4-(cytidine 5'-diphospho)-2-C-methyl-D-erythritol + ATP => 2-phospho-4-(cytidine 5'-diphospho)-2-C-methyl-D-erythritol + ADP + H+  (cytosol)

10. 2-C-methyl-D-erythritol 2,4-cyclodiphosphate synthase, EC 4.6.1.12
   2-phospho-4-(cytidine 5'-diphospho)-2-C-methyl-D-erythritol => 2-C-methyl-D-erythritol 2,4-cyclodiphosphate + CMP  (cytosol)

11. 2C-methyl-D-erythritol 2,4 cyclodiphosphate dehydratase
   2-C-methyl-D-erythritol 2,4-cyclodiphosphate + Nicotinamide adenine dinucleotide - reduced => 1-hydroxy-2-methyl-2-(E)-butenyl 4-diphosphate + H2O + Nicotinamide adenine dinucleotide  (cytosol)
   Genes: WP_027480814.1

12. 1-hydroxy-2-methyl-2-(E)-butenyl 4-diphosphate reductase (dmpp), EC 1.17.1.2
   H+ + 1-hydroxy-2-methyl-2-(E)-butenyl 4-diphosphate + Nicotinamide adenine dinucleotide - reduced => Dimethylallyl diphosphate + H2O + Nicotinamide adenine dinucleotide  (cytosol)
   Genes: WP_027480489.1 or WP_027482536.1

13. Dimethylallyltranstransferase, EC 2.5.1.1
   Dimethylallyl diphosphate + Isopentenyl diphosphate => Geranyl diphosphate + Diphosphate  (cytosol)
   Genes: WP_027482434.1

14. Geranyltranstransferase, EC 2.5.1.10
   Geranyl diphosphate + Isopentenyl diphosphate => Farnesyl diphosphate + Diphosphate  (cytosol)
   Genes: WP_027481624.1 or WP_027482434.1 or WP_084475048.1

15. Heme O synthase, EC 2.5.1.-
   Farnesyl diphosphate + H2O + Protoheme => Heme O + Diphosphate  (cytosol)
   Genes: WP_084474092.1

16. Octaprenyl pyrophosphate synthase, EC 2.5.1.90
   Farnesyl diphosphate + 5 Isopentenyl diphosphate => All-trans-Octaprenyl diphosphate + 5 Diphosphate  (cytosol)

17. 1,4-dihydroxy-2-naphthoate octaprenyltransferase
   1,4-Dihydroxy-2-naphthoate + All-trans-Octaprenyl diphosphate => 2-Demethylmenaquinone 8 + CO2 + H+ + Diphosphate  (cytosol)

18. Undecaprenyl diphosphate synthase, EC 2.5.1, 2.5.1.31, 2.5.1.
   Farnesyl diphosphate + 8 Isopentenyl diphosphate => 8 Diphosphate + Undecaprenyl diphosphate  (cytosol)
   Genes: WP_084475048.1

19. Isopentenyl-diphosphate D-isomerase, EC 5.3.3.2
   Isopentenyl diphosphate <=> Dimethylallyl diphosphate  (cytosol)
   Genes: WP_045234695.1

20. 1-hydroxy-2-methyl-2-(E)-butenyl 4-diphosphate reductase (ipdp), EC 1.17.1.2
   H+ + 1-hydroxy-2-methyl-2-(E)-butenyl 4-diphosphate + Nicotinamide adenine dinucleotide - reduced => H2O + Isopentenyl diphosphate + Nicotinamide adenine dinucleotide  (cytosol)
   Genes: WP_027480489.1 or WP_027482536.1

21. Pyridoxine 5'-phosphate synthase
   1-deoxy-D-xylulose 5-phosphate + Nicotinamide adenine dinucleotide + O-Phospho-4-hydroxy-L-threonine => CO2 + H+ + 2 H2O + Nicotinamide adenine dinucleotide - reduced + Pyridoxine 5'-phosphate + Phosphate  (cytosol)
   Genes: WP_027483381.1

22. Pyridoxine 5'-phosphate oxidase, EC 1.4.3.5
   O2 + Pyridoxine 5'-phosphate => Hydrogen peroxide + Pyridoxal 5'-phosphate  (cytosol)
   Genes: WP_027480729.1

23. D-alanine transaminase
   D-Alanine + Pyridoxal 5'-phosphate => Pyridoxamine 5'-phosphate + Pyruvate  (cytosol)
   Genes: WP_027480714.1

24. Hypothetical enyme, EC 3.1.3.74
   H2O + Pyridoxamine 5'-phosphate => Phosphate + Pyridoxamine  (cytosol)

25. Pyridoxamine kinase, EC 2.7.1.35
   ATP + Pyridoxamine => ADP + H+ + Pyridoxamine 5'-phosphate  (cytosol)
   Genes: WP_027481087.1

26. Pyridoxamine 5'-phosphate oxidase, EC 1.4.3.5
   H2O + O2 + Pyridoxamine 5'-phosphate => Hydrogen peroxide + Ammonium + Pyridoxal 5'-phosphate  (cytosol)
   Genes: WP_027480729.1

27. Alanine transaminase
   L-Alanine + Pyridoxal 5'-phosphate => Pyridoxamine 5'-phosphate + Pyruvate  (cytosol)
   Genes: WP_027480714.1

28. Pyridoxal 5-phosphate phosphatase, EC 3.1.3.74
   H2O + Pyridoxal 5'-phosphate => Phosphate + Pyridoxal  (cytosol)
   Genes: WP_027481087.1 or WP_045234503.1

29. Pyridoxal kinase, EC 2.7.1.35
   ATP + Pyridoxal => ADP + H+ + Pyridoxal 5'-phosphate  (cytosol)
   Genes: WP_027481087.1

30. Pyridoxine 5-phosphate phosphatase, EC 3.1.3.74
   H2O + Pyridoxine 5'-phosphate => Phosphate + Pyridoxine  (cytosol)
   Genes: WP_027481087.1

31. Pyridoxine kinase, EC 2.7.1.35
   ATP + Pyridoxine => ADP + H+ + Pyridoxine 5'-phosphate  (cytosol)
   Genes: WP_027481087.1

32. Thiazole phosphate synthesis
   ATP + L-Cysteine + 1-deoxy-D-xylulose 5-phosphate + L-Tyrosine => 4-Methyl-5-(2-phosphoethyl)-thiazole + L-Alanine + AMP + CO2 + H+ + H2O + Diphosphate + 4-Hydroxy-benzyl alcohol  (cytosol)

33. Thiamine-phosphate diphosphorylase, EC 2.5.1.3
   2-Methyl-4-amino-5-hydroxymethylpyrimidine diphosphate + 4-Methyl-5-(2-phosphoethyl)-thiazole + H+ => Diphosphate + Thiamin monophosphate  (cytosol)

34. Thiamine-phosphate kinase, EC 2.7.4.16
   ATP + Thiamin monophosphate => ADP + Thiamine diphosphate  (cytosol)

35. Glutamyl-tRNA synthetase, EC 6.1.1.24
   ATP + L-Glutamate + TRNA (Glu) => AMP + L-Glutamyl-tRNA(Glu) + Diphosphate  (cytosol)
   Genes: WP_027481977.1

36. Glutamyl-tRNA reductase, EC 1.2.1.70
   L-Glutamyl-tRNA(Glu) + H+ + Nicotinamide adenine dinucleotide phosphate - reduced => L-Glutamate 1-semialdehyde + Nicotinamide adenine dinucleotide phosphate + TRNA (Glu)  (cytosol)
   Genes: WP_052351658.1

37. Glutamate-1-semialdehyde aminotransferase, EC 5.4.3.8
   L-Glutamate 1-semialdehyde <=> 5-Amino-4-oxopentanoate  (cytosol)

38. Porphobilinogen synthase, EC 4.2.1.24
   2 5-Amino-4-oxopentanoate => H+ + 2 H2O + Porphobilinogen  (cytosol)
   Genes: WP_045233962.1

39. Hydroxymethylbilane synthase, EC 4.3.1.8
   H2O + 4 Porphobilinogen => Hydroxymethylbilane + 4 Ammonium  (cytosol)
   Genes: WP_027481796.1

40. Uroporphyrinogen-III synthase, EC 4.2.1.75
   Hydroxymethylbilane => H2O + Uroporphyrinogen III  (cytosol)
   Genes: WP_027481795.1

41. Uroporphyrinogen decarboxylase (uroporphyrinogen III), EC 4.1.1.37
   4 H+ + Uroporphyrinogen III => 4 CO2 + Coproporphyrinogen III  (cytosol)

42. Coproporphyrinogen oxidase (O2 required), EC 1.3.3.3
   Coproporphyrinogen III + 2 H+ + O2 => 2 CO2 + 2 H2O + Protoporphyrinogen IX  (cytosol)
   Genes: WP_084474510.1

43. Oxygen Independent coproporphyrinogen-III oxidase, EC 1.3.99.22
   2 S-Adenosyl-L-methionine + Coproporphyrinogen III => 2 CO2 + 2 5'-Deoxyadenosine + 2 L-Methionine + Protoporphyrinogen IX  (cytosol)
   Genes: WP_084474510.1

44. 5'-deoxyadenosine nuclosidase
   5'-Deoxyadenosine + H2O => 5'-deoxyribose + Adenine  (cytosol)

45. O-Phospho-4-hydroxy-L-threonine:2-oxoglutarate aminotransferase, EC 2.6.1.52
   L-Glutamate + 2-Oxo-3-hydroxy-4-phosphobutanoate <=> 2-Oxoglutarate + O-Phospho-4-hydroxy-L-threonine  (cytosol)

46. S-adenosylmethione:2-demthylmenaquinole methyltransferase (menaquinone 8), EC 2.1.1.163
   2-Demethylmenaquinol 8 + S-Adenosyl-L-methionine => S-Adenosyl-L-homocysteine + H+ + Menaquinol 8  (cytosol)
   Genes: WP_027482227.1

47. Aspartate 1-decarboxylase, EC 4.1.1.15
   L-Aspartate + H+ => Beta-Alanine + CO2  (cytosol)
   Genes: WP_027483246.1 or WP_045233344.1

48. Pantothenate synthase, EC 6.3.2.1
   Beta-Alanine + ATP + (R)-Pantoate => AMP + H+ + (R)-Pantothenate + Diphosphate  (cytosol)
   Genes: WP_027481557.1

49. Pantothenate kinase, EC 2.7.1.33
   ATP + (R)-Pantothenate => D-4'-Phosphopantothenate + ADP + H+  (cytosol)
   Genes: WP_027481763.1 or WP_045233607.1

50. Phosphopantothenate-cysteine ligase, EC 6.3.2.5
   D-4'-Phosphopantothenate + CTP + L-Cysteine => N-((R)-4-Phosphopantothenoyl)-L-cysteine + CMP + H+ + Diphosphate  (cytosol)
   Genes: WP_027483787.1

51. Phosphopantothenoylcysteine decarboxylase, EC 4.1.1.36
   N-((R)-4-Phosphopantothenoyl)-L-cysteine + H+ => CO2 + Pantetheine 4'-phosphate  (cytosol)
   Genes: WP_027483787.1

52. Pantetheine-phosphate adenylyltransferase, EC 2.7.7.3
   ATP + H+ + Pantetheine 4'-phosphate => Dephospho-CoA + Diphosphate  (cytosol)
   Genes: WP_027480827.1

53. Dephospho-CoA kinase, EC 2.7.1.24
   ATP + Dephospho-CoA => ADP + Coenzyme A + H+  (cytosol)
   Genes: WP_027480756.1 or WP_052351999.1

54. L-aspartate oxidase
   L-Aspartate + Menaquinone 8 => H+ + Iminoaspartate + Menaquinol 8  (cytosol)

55. Quinolinate synthase, EC 2.5.1.72
   Dihydroxyacetone phosphate + Iminoaspartate => 2 H2O + Phosphate + Quinolinate  (cytosol)
   Genes: WP_084474785.1

56. Nicotinate-nucleotide diphosphorylase (carboxylating), EC 2.4.2.19
   2 H+ + 5-Phospho-alpha-D-ribose 1-diphosphate + Quinolinate => CO2 + Nicotinate D-ribonucleotide + Diphosphate  (cytosol)

57. Cobinamide adenyltransferase, EC 2.5.1.17
   ATP + Cobinamide + H+ <=> Adenosyl cobinamide + Inorganic triphosphate  (cytosol)
   Genes: WP_027481293.1

58. Cob(I)alamin adenosyltransferase, EC 2.5.1.17
   ATP + Cob(I)alamin + H+ <=> Adenosylcobalamin + Inorganic triphosphate  (cytosol)
   Genes: WP_027481293.1

59. Cobinamide adenyltransferase
   ATP + Cobinamide + H2O => Adenosyl cobinamide + Phosphate + Diphosphate  (cytosol)
   Genes: WP_027481293.1

60. Cob(I)alamin adenosyltransferase, EC 2.5.1.17
   ATP + Cob(I)alamin + H2O => Adenosylcobalamin + Phosphate + Diphosphate  (cytosol)
   Genes: WP_027481293.1

61. 3,4-Dihydroxy-2-butanone-4-phosphate synthase, EC 4.1.99.12
   D-Ribulose 5-phosphate => 3,4-dihydroxy-2-butanone 4-phosphate + Formate + H+  (cytosol)
   Genes: WP_045234269.1

62. Riboflavin synthase, EC 2.5.1.78
   4-(1-D-Ribitylamino)-5-aminouracil + 3,4-dihydroxy-2-butanone 4-phosphate => 6,7-Dimethyl-8-(1-D-ribityl)lumazine + 2 H2O + Phosphate  (cytosol)
   Genes: WP_027482013.1

63. Riboflavin synthase, EC 2.5.1.9
   2 6,7-Dimethyl-8-(1-D-ribityl)lumazine => 4-(1-D-Ribitylamino)-5-aminouracil + Riboflavin  (cytosol)
   Genes: WP_027480908.1 or WP_027482013.1

64. Flavin reductase (NAD), EC 1.5.1.41
   H+ + Nicotinamide adenine dinucleotide - reduced + Riboflavin => Nicotinamide adenine dinucleotide + Reduced riboflavin  (cytosol)
   Genes: WP_045233978.1

65. Riboflavin kinase, EC 2.7.1.26
   ATP + Riboflavin => ADP + FMN + H+  (cytosol)
   Genes: WP_027480849.1

66. FMN adenylyltransferase, EC 2.7.7.2
   ATP + FMN + H+ => Flavin adenine dinucleotide oxidized + Diphosphate  (cytosol)
   Genes: WP_027480849.1

67. FMN reductase, EC 1.5.1.42
   FMN + H+ + Nicotinamide adenine dinucleotide - reduced => Reduced FMN + Nicotinamide adenine dinucleotide  (cytosol)
   Genes: WP_052351545.1

68. Erythrose 4-phosphate dehydrogenase, EC 1.2.1.72
   D-Erythrose 4-phosphate + H2O + Nicotinamide adenine dinucleotide <=> 4-Phospho-D-erythronate + 2 H+ + Nicotinamide adenine dinucleotide - reduced  (cytosol)
   Genes: WP_027480970.1

69. Erythronate 4-phosphate (4per) dehydrogenase, EC 1.1.1.290
   4-Phospho-D-erythronate + Nicotinamide adenine dinucleotide <=> H+ + Nicotinamide adenine dinucleotide - reduced + 2-Oxo-3-hydroxy-4-phosphobutanoate  (cytosol)

70. Ferrochelatase, EC 4.99.1.1
   Fe2+ + Protoporphyrin => 2 H+ + Protoheme  (cytosol)

71. GDP diphosphokinase, EC 2.7.6.5
   ATP + GDP => AMP + H+ + Guanosine 3',5'-bis(diphosphate)  (cytosol)
   Genes: WP_045234198.1

72. Guanosine-3',5'-bis(diphosphate) 3'-diphosphatase, EC 3.1.7.2
   H2O + Guanosine 3',5'-bis(diphosphate) => GDP + Diphosphate  (cytosol)
   Genes: WP_084474214.1

73. Glutathione oxidoreductase, EC 1.8.1.7
   Oxidized glutathione + H+ + Nicotinamide adenine dinucleotide phosphate - reduced <=> 2 Reduced glutathione + Nicotinamide adenine dinucleotide phosphate  (cytosol)
   Genes: WP_027481009.1

74. GTP cyclohydrolase I, EC 3.5.4.16
   GTP + H2O => 2-Amino-4-hydroxy-6-(erythro-1,2,3-trihydroxypropyl)dihydropteridine triphosphate + Formate + H+  (cytosol)
   Genes: WP_027482617.1

75. Dihydroneopterin triphosphate pyrophosphatase, EC 3.6.1.67
   2-Amino-4-hydroxy-6-(erythro-1,2,3-trihydroxypropyl)dihydropteridine triphosphate + H2O => Dihydroneopterin monophosphate + H+ + Diphosphate  (cytosol)
   Genes: WP_027481083.1 or WP_027481095.1 or WP_027481497.1 or WP_027482647.1 or WP_052351544.1

76. Dihydroneopterin monophosphate dephosphorylase, EC 3.6.1.-
   Dihydroneopterin monophosphate + H2O => Dihydroneopterin + Phosphate  (cytosol)
   Genes: WP_027480494.1 or WP_027481095.1

77. Dihydroneopterin aldolase reversible, EC 4.1.2.25
   Dihydroneopterin <=> 6-hydroxymethyl dihydropterin + Glycolaldehyde  (cytosol)
   Genes: WP_027480632.1

78. 6-hydroxymethyl-dihydropterin pyrophosphokinase, EC 2.7.6.3
   6-hydroxymethyl dihydropterin + ATP => 6-hydroxymethyl-dihydropterin pyrophosphate + AMP + H+  (cytosol)
   Genes: WP_027482767.1

79. GTP cyclohydrolase II (25drapp), EC 3.5.4.25
   GTP + 3 H2O => 2,5-Diamino-6-(ribosylamino)-4-(3H)-pyrimidinone 5'-phosphate + Formate + 2 H+ + Diphosphate  (cytosol)
   Genes: WP_045234269.1

80. Diaminohydroxyphosphoribosylaminopryrimidine deaminase (25drapp), EC 3.5.4.26
   2,5-Diamino-6-(ribosylamino)-4-(3H)-pyrimidinone 5'-phosphate + H+ + H2O => 5-Amino-6-(5'-phosphoribosylamino)uracil + Ammonium  (cytosol)

81. 5-amino-6-(5-phosphoribosylamino)uracil reductase, EC 1.1.1.193
   5-Amino-6-(5'-phosphoribosylamino)uracil + H+ + Nicotinamide adenine dinucleotide phosphate - reduced => 5-Amino-6-(5'-phosphoribitylamino)uracil + Nicotinamide adenine dinucleotide phosphate  (cytosol)

82. Pyrimidine phosphatase, EC 3.1.3.-
   5-Amino-6-(5'-phosphoribitylamino)uracil + H2O => 4-(1-D-Ribitylamino)-5-aminouracil + Phosphate  (cytosol)

83. GTP diphosphokinase, EC 2.7.6.5
   ATP + GTP => AMP + Guanosine 3'-diphosphate 5'-triphosphate + H+  (cytosol)
   Genes: WP_045234198.1

84. Guanosine 3'-diphosphate 5'-triphosphate 3'-diphosphatase, EC 3.1.7.2
   Guanosine 3'-diphosphate 5'-triphosphate + H2O => GTP + Diphosphate  (cytosol)
   Genes: WP_084474214.1

85. Hydroxymethylpyrimidine kinase (ATP), EC 2.7.1.49
   4-Amino-5-hydroxymethyl-2-methylpyrimidine + ATP => 4-Amino-2-methyl-5-phosphomethylpyrimidine + ADP + H+  (cytosol)
   Genes: WP_027481087.1

86. Phosphomethylpyrimidine kinase, EC 2.7.4.7
   4-Amino-2-methyl-5-phosphomethylpyrimidine + ATP => 2-Methyl-4-amino-5-hydroxymethylpyrimidine diphosphate + ADP  (cytosol)

87. 3-methyl-2-oxobutanoate hydroxymethyltransferase, EC 2.1.2.11
   3-Methyl-2-oxobutanoate + H2O + 5,10-Methylenetetrahydrofolate => 2-Dehydropantoate + 5,6,7,8-Tetrahydrofolate  (cytosol)
   Genes: WP_084474100.1

88. 2-dehydropantoate 2-reductase, EC 1.1.1.169
   2-Dehydropantoate + H+ + Nicotinamide adenine dinucleotide phosphate - reduced => Nicotinamide adenine dinucleotide phosphate + (R)-Pantoate  (cytosol)
   Genes: WP_027482142.1 or WP_027482869.1

89. NAD diphosphatase, EC 3.6.1.9
   H2O + Nicotinamide adenine dinucleotide => AMP + 2 H+ + NMN  (cytosol)
   Genes: WP_045233418.1

90. Nicotinamide-nucleotide adenylyltransferase, EC 2.7.7.18
   ATP + H+ + NMN => Nicotinamide adenine dinucleotide + Diphosphate  (cytosol)
   Genes: WP_027482011.1

91. NAD kinase, EC 2.7.1.23
   ATP + Nicotinamide adenine dinucleotide => ADP + H+ + Nicotinamide adenine dinucleotide phosphate  (cytosol)

92. NAD nucleosidase, EC 3.5.1.-
   H2O + Nicotinamide adenine dinucleotide => ADPribose + H+ + Nicotinamide  (cytosol)

93. NAD synthase (nh3), EC 6.3.1.5
   ATP + Deamino-NAD+ + Ammonium => AMP + H+ + Nicotinamide adenine dinucleotide + Diphosphate  (cytosol)
   Genes: WP_027481326.1

94. Ribosylnicotinamide kinase, EC 2.7.1.22
   ATP + N Ribosylnicotinamide C11H15N2O5 => ADP + H+ + NMN  (cytosol)
   Genes: WP_045234776.1

95. Thiamine kinase, EC 2.7.1.89
   ATP + Thiamin => ADP + H+ + Thiamin monophosphate  (cytosol)

Subsystem: Cofactor and Prosthetic Group Biosynthesis